# WALNUT_00005261 targets

Organism: Juglans regia
Source: PlantRegMap
Method: promoter scan with the factor's binding motif, no further support

Genes with the motif in their promoter (233):
WALNUT_00012696, WALNUT_00004846, WALNUT_00030976, WALNUT_00008243, WALNUT_00023101, WALNUT_00017984, WALNUT_00008760, WALNUT_00017561, WALNUT_00017000, WALNUT_00020509, WALNUT_00014417, WALNUT_00026993, WALNUT_00030019, WALNUT_00011576, WALNUT_00005755, WALNUT_00002462, WALNUT_00010986, WALNUT_00028767, WALNUT_00032036, WALNUT_00012939, WALNUT_00004968, WALNUT_00014340, WALNUT_00016363, WALNUT_00005681, WALNUT_00009782,
WALNUT_00002876, WALNUT_00030505, WALNUT_00011725, WALNUT_00028027, WALNUT_00027642, WALNUT_00017822, WALNUT_00022261, WALNUT_00014920, WALNUT_00015153, WALNUT_00013198, WALNUT_00004644, WALNUT_00008359, WALNUT_00017723, WALNUT_00022749, WALNUT_00018412, WALNUT_00008178, WALNUT_00008793, WALNUT_00015865, WALNUT_00001723, WALNUT_00002042, WALNUT_00030473, WALNUT_00012231, WALNUT_00008288, WALNUT_00010873, WALNUT_00015382,
WALNUT_00022520, WALNUT_00024538, WALNUT_00001463, WALNUT_00011451, WALNUT_00012786, WALNUT_00009894, WALNUT_00010202, WALNUT_00022744, WALNUT_00017316, WALNUT_00019938, WALNUT_00028178, WALNUT_00014892, WALNUT_00018909, WALNUT_00011864, WALNUT_00013485, WALNUT_00027597, WALNUT_00022557, WALNUT_00010671, WALNUT_00007097, WALNUT_00021176, WALNUT_00031525, WALNUT_00010523, WALNUT_00019591, WALNUT_00020344, WALNUT_00003989,
WALNUT_00030613, WALNUT_00002114, WALNUT_00017823, WALNUT_00014714, WALNUT_00010421, WALNUT_00015583, WALNUT_00002037, WALNUT_00011027, WALNUT_00021457, WALNUT_00002607, WALNUT_00026044, WALNUT_00008295, WALNUT_00029561, WALNUT_00009898, WALNUT_00005102, WALNUT_00003928, WALNUT_00010365, WALNUT_00016770, WALNUT_00016419, WALNUT_00008938, WALNUT_00009406, WALNUT_00031272, WALNUT_00016607, WALNUT_00017320, WALNUT_00005540,
WALNUT_00007153, WALNUT_00003522, WALNUT_00013022, WALNUT_00020099, WALNUT_00002952, WALNUT_00009261, WALNUT_00009196, WALNUT_00025205, WALNUT_00010401, WALNUT_00029109, WALNUT_00000099, WALNUT_00012883, WALNUT_00028915, WALNUT_00020936, WALNUT_00022686, WALNUT_00021980, WALNUT_00023860, WALNUT_00023445, WALNUT_00008046, WALNUT_00027339, WALNUT_00003909, WALNUT_00024797, WALNUT_00017286, WALNUT_00009641, WALNUT_00004333,
WALNUT_00017494, WALNUT_00025517, WALNUT_00001468, WALNUT_00024495, WALNUT_00023591, WALNUT_00004334, WALNUT_00012069, WALNUT_00020134, WALNUT_00020796, WALNUT_00005339, WALNUT_00024729, WALNUT_00007215, WALNUT_00016288, WALNUT_00006660, WALNUT_00012999, WALNUT_00004581, WALNUT_00008628, WALNUT_00014202, WALNUT_00016951, WALNUT_00016696, WALNUT_00025478, WALNUT_00019811, WALNUT_00003476, WALNUT_00000333, WALNUT_00027737,
WALNUT_00011614, WALNUT_00018167, WALNUT_00008534, WALNUT_00009584, WALNUT_00000909, WALNUT_00002921, WALNUT_00008995, WALNUT_00017902, WALNUT_00016109, WALNUT_00026732, WALNUT_00018226, WALNUT_00004746, WALNUT_00014880, WALNUT_00020243, WALNUT_00017130, WALNUT_00013095, WALNUT_00004855, WALNUT_00003741, WALNUT_00002014, WALNUT_00006691, WALNUT_00030667, WALNUT_00013254, WALNUT_00003173, WALNUT_00005619, WALNUT_00005072,
WALNUT_00008809, WALNUT_00005163, WALNUT_00030278, WALNUT_00010665, WALNUT_00013418, WALNUT_00028302, WALNUT_00009041, WALNUT_00012771, WALNUT_00030062, WALNUT_00024714, WALNUT_00006798, WALNUT_00012189, WALNUT_00006080, WALNUT_00028377, WALNUT_00004703, WALNUT_00020226, WALNUT_00011234, WALNUT_00024476, WALNUT_00024645, WALNUT_00019902, WALNUT_00004426, WALNUT_00013751, WALNUT_00003325, WALNUT_00024081, WALNUT_00027807,
WALNUT_00007311, WALNUT_00018843, WALNUT_00028626, WALNUT_00020307, WALNUT_00005402, WALNUT_00013444, WALNUT_00000714, WALNUT_00028776, WALNUT_00031281, WALNUT_00000367, WALNUT_00004791, WALNUT_00014837, WALNUT_00015442, WALNUT_00002013, WALNUT_00003558, WALNUT_00023757, WALNUT_00019154, WALNUT_00026731, WALNUT_00008063, WALNUT_00010962, WALNUT_00009428, WALNUT_00013908, WALNUT_00030676, WALNUT_00011449, WALNUT_00018490,
WALNUT_00010332, WALNUT_00025922, WALNUT_00001885, WALNUT_00023700, WALNUT_00020505, WALNUT_00015385, WALNUT_00000669, WALNUT_00023781
